Wnt signaling and pluripotency
Sus scrofa pathway, WikiPathways WP399
This pathway was inferred from Homo sapiens pathway WP399.gpml (WP399_r137743) with a 96.0% conversion rate.
Classified as: Wnt signaling pathway; Wnt signaling, canonical pathway; pluripotent stem cell

This pathway was adapted from several resources and is designed to provide a theoretical framework to examine Wnt signaling and interacting components in the context of embryonic stem-cell pluripotency and self-renewal. 
A central organizing theme of this pathway is known drug targets that promote self-renewal or pluripotency (BIO and IQ-1) 
and implicated upstream regulators of the core pluripotency transcriptional components (e.g. Nanog).  It is unclear whether all the depicted components participate in this pathway in human embryonic stem cells. 
Interactions and object/gene groups for the pathway exist for the majority of components.

Proteins on this pathway have targeted assays available via the CPTAC Assay Portal.

How the pathway is wired:
- LRRK2 stimulates MAP2K4 (PMID 22539006)
- MAP2K4 stimulates (MAPK10, MAPK9)
- (MAPK10, MAPK9) stimulates [Apoptosis]
- (WNT3A, WNT10B, WNT2B, WNT16, WNT2, WNT9B, WNT5A, WNT1, WNT6, WNT11, WNT3, WNT7A, WNT4, WNT10A, WNT7B, WNT5B) leads to (FZD8, FZD10, FZD2, FZD4, FZD9, FZD6, FZD7, FZD3, FZD5, FZD1)
- (FZD8, FZD10, FZD2, FZD4, FZD9, FZD6, FZD7, FZD3, FZD5, FZD1) leads to PRKCI:PRKCA:PRKCQ:PRKCB:PRKD1:PRKCZ:PRKCG:PRKCE:PRKCH:PRKCD complex (dashed line)
- (FZD8, FZD10, FZD2, FZD4, FZD9, FZD6, FZD7, FZD3, FZD5, FZD1) leads to (DVL2, DVL1, DVL3) (dashed line)
- (DVL2, DVL1, DVL3) leads to Cytoskeleton (dashed line)
- (DVL2, DVL1, DVL3) stimulates RACGAP1:RHOA complex
- (DVL2, DVL1, DVL3) leads to (PPP2R5E, PPP2R5C) (dashed line)
- (DVL2, DVL1, DVL3) leads to FRAT1 (dashed line)
- (DVL2, DVL1, DVL3) inhibits (AXIN2, AXIN1)
- RACGAP1:RHOA complex stimulates (MAPK10, MAPK9)
- (PPP2R5E, PPP2R5C) inhibits (AXIN2, AXIN1)
- (AXIN2, AXIN1) <-> APC:GSK3B complex (inhibited by FRAT1)
- (LRP6, LDLR, LRP5) leads to (DVL2, DVL1, DVL3) (dashed line)
- BIO inhibits APC:GSK3B complex
- CSNK1E leads to (AXIN2, AXIN1) (dashed line)
- MAP3K7 leads to NLK {P}
- NLK {P} inhibits TCF7:TCF7L2:LEF1:TCF7L1 complex
- TCF7:TCF7L2:LEF1:TCF7L1 complex inhibits NANOG (this step inhibits ESRRB)
- FBXW2:PAFAH1B1 complex leads to CTNNB1 {P}
- CTNNB1 {P} leads to CTNNB1 {Ub}
- CTNNB1 {Ub} leads to [26S proteasome degradation]
- CTNNB1 leads to CTNNB1 {P} (with APC:GSK3B complex)
- CTNNB1 leads to TCF7:TCF7L2:LEF1:TCF7L1 complex
- (CTBP1, Groucho, CTBP2) inhibits TCF7:TCF7L2:LEF1:TCF7L1 complex
- TP53 inhibits NANOG
- FOXD3 leads to NANOG
- CTNND1 inhibits ZBTB33
- ZBTB33 inhibits MMP7:JUN:PLAU:PPARD:MYC:CCND1:FOSL1:CCND3:CD44:CCND2 complex
- ZBTB33 leads to WNT11
- MMP7:JUN:PLAU:PPARD:MYC:CCND1:FOSL1:CCND3:CD44:CCND2 complex leads to Differentiation
- ESRRB leads to POU5F1 (PMID 18957414)
- SOX2:POU5F1 complex -- NANOG
- SOX2:POU5F1 complex leads to NANOG
- SOX2:POU5F1 complex leads to Pluripotency
- CREBBP -- TCF7:TCF7L2:LEF1:TCF7L1 complex
- CREBBP leads to SOX2
- EP300 -- TCF7:TCF7L2:LEF1:TCF7L1 complex (also taking part, side not shown in the drawing: NFYA)
- EP300 leads to MMP7:JUN:PLAU:PPARD:MYC:CCND1:FOSL1:CCND3:CD44:CCND2 complex
- IQ-1 inhibits PPP2R3A
- beta-catenin; Tcf/Lef-1 (EP300) leads to Tcf/Lef-1; beta-catenin (CREBBP)
- Tcf/Lef-1; beta-catenin (CREBBP) leads to beta-catenin; Tcf/Lef-1 (EP300)

Also drawn, without a connecting line: (NKD1, NKD2)

Members (101): FZD8, APC, CTBP1, MMP7, DVL2, CTNNB1, WNT3A, JUN, FZD10, NFYA, PRKCI, ESRRB, WNT10B, PLAU, WNT2B, CREBBP, PPP2CA, PPP2CB, TCF7, TCF7L2, PRKCA, LEF1, SOX2, ZBTB33, RACGAP1, MAPK10, FZD2, WNT16, WNT2, WNT9B, WNT5A, PPP2R1A, TCF7L1, PPARD, EP300, PRKCQ, FBXW2, NLK, PPM1J, WNT1, PRKCB, PRKD1, FOXD3, MYC, WNT6, DVL1, PAFAH1B1, MAP2K4, WNT11, TP53, CCND1, WNT3, PPP2R2B, MAPK9, PPP2R3B, POU5F1, WNT7A, CTBP2, PPP2R1B, PPP2R5E, PRKCZ, LRP6, FZD4, DVL3, PRKCG, FOSL1, AXIN2, FZD9, RHOA, FZD6, NKD1, FZD7, NKD2, FRAT1, AXIN1, NANOG, PPP2R5C, GSK3B, WNT4, PPP2R2A, CSNK1E, PPP2R2C, FZD3, CTNND1, WNT10A, LDLR, MAP3K7, PRKCE, FZD5, CCND3, PPP2R3A, PRKCH, CD44, WNT7B, WNT5B, FZD1, PRKCD, PTPA, LRP5, CCND2, LRRK2

Compounds: IQ-1 (CAS 331001-62-8), BIO (PubChem-compound 5287844)

Linked pathways: 26S proteasome degradation; Apoptosis
Diagram labels: Protein kinase C; Wnt receptors; Frizzled ligands; Recruitment to unknown ubiquitin conjugating enzyme; Stabilized beta-catenin; Phosphorylated beta-catenin; Ubiquitin Tagged beta-catenin; Nucleus; PP2A
Notes on components:
- WNT11: Non-canonical Wnt signaling enhances differentiation of human circulating progenitor cells to cardiomyogenic cells. PMID: 15701629
Literature for components:
- IQ-1: PMID 17372190
- BIO: PMID 16881513
References:
- Kegg version of this pathway http://www.genome.jp/kegg/pathway/hsa/hsa04310.html. KEGG Pathway hsa04310
- Yi F et al. (2008) Tcf3 functions as a steady-state limiter of transcriptional programs of mouse embryonic stem cell self-renewal. Stem Cells. PMID 18483421
- Sato N et al. (2006) Manipulation of self-renewal in human embryonic stem cells through a novel pharmacological GSK-3 inhibitor. Methods Mol Biol. PMID 16881513
- Miyabayashi T et al. (2007) Wnt/beta-catenin/CBP signaling maintains long-term murine embryonic stem cell pluripotency. Proc Natl Acad Sci U S A. PMID 17372190
- Zhang X et al. . PMID 18957414
- Chen CY et al. (2012) (G2019S) LRRK2 activates MKK4-JNK pathway and causes degeneration of SN dopaminergic neurons in a transgenic mouse model of PD. Cell Death Differ. PMID 22539006